Regulon: WALNUT_00028417 targets (part 4 of 4)
Species: Juglans regia
Database: PlantRegMap
Method: promoter scan with the factor's binding motif, no further support

Genes with the motif in their promoter, continued:
WALNUT_00019891, WALNUT_00010492, WALNUT_00028906, WALNUT_00004387, WALNUT_00006079, WALNUT_00026976, WALNUT_00026291, WALNUT_00017513, WALNUT_00018166, WALNUT_00030360, WALNUT_00015668, WALNUT_00027858, WALNUT_00013075, WALNUT_00015904, WALNUT_00010079, WALNUT_00008574, WALNUT_00030820, WALNUT_00027318, WALNUT_00001771, WALNUT_00009469, WALNUT_00021900, WALNUT_00005787, WALNUT_00011449, WALNUT_00009753, WALNUT_00020602,
WALNUT_00025172, WALNUT_00027480, WALNUT_00019905, WALNUT_00031874, WALNUT_00016416, WALNUT_00014176, WALNUT_00027113, WALNUT_00028267
